Propanoate degradation in Paenibacillus tianmuensis

Class: Organic acid metabolism. Proteins placed by automatic annotation (unreviewed entries).

Member: methylisocitrate lyase (EC 4.1.3.30). Genes: SAMN04487970_101487 (A0A1G4RDA6)
  (2S,3R)-3-hydroxybutane-1,2,3-tricarboxylate = pyruvate + succinate [RHEA:16809]
